# Benzoate degradation - Mycolicibacterium holsaticum
KEGG pathway mhol00362
Organism: Mycolicibacterium holsaticum (Prokaryotes > Bacteria > Actinomycetota > Mycolicibacterium)
Genes are placed on KEGG's reference pathway by orthology. The organism may not use every step.
Only part of this genome's gene assignments is listed here.
Class: Metabolism > Xenobiotics biodegradation and metabolism

Reactions
* 2-Hydroxy-2,4-pentadienoate => 4-Hydroxy-2-oxopentanoate. 2-Hydroxy-2,4-pentadienoate + H2O <=> 4-Hydroxy-2-oxopentanoate (R02601, EC 4.2.1.80). Catalysed by 2-keto-4-pentenoate hydratase: K3U96_03305, K3U96_18975.
* 4-Hydroxy-2-oxopentanoate => Acetaldehyde + Pyruvate. Acetaldehyde + Pyruvate <=> 4-Hydroxy-2-oxopentanoate (R00750, EC 4.1.3.39). Catalysed by 4-hydroxy 2-oxovalerate aldolase: dmpG (K3U96_03315).
* 3-Oxoadipyl-CoA => Succinyl-CoA + Acetyl-CoA. Succinyl-CoA + Acetyl-CoA <=> CoA + 3-Oxoadipyl-CoA (R00829, EC 2.3.1.16). Catalysed by acetyl-CoA acyltransferase: K3U96_14865.
* 2-Carboxy-2,5-dihydro-5-oxofuran-2-acetate <=> 2-Oxo-2,3-dihydrofuran-5-acetate. 2-Carboxy-2,5-dihydro-5-oxofuran-2-acetate <=> 2-Oxo-2,3-dihydrofuran-5-acetate + CO2 (R03470, EC 4.1.1.44). Catalysed by 4-carboxymuconolactone decarboxylase: K3U96_02715, K3U96_03765, K3U96_08325, K3U96_08365, K3U96_18180.
* 3-Hydroxypimeloyl-CoA => 3-Oxopimeloyl-CoA. 3-Hydroxypimeloyl-CoA + NAD+ <=> 3-Oxopimeloyl-CoA + NADH + H+ (R05305, EC 1.1.1.35). Catalysed by 3-hydroxyacyl-CoA dehydrogenase / enoyl-CoA hydratase / 3-hydroxybutyryl-CoA epimerase: K3U96_04230.
* 3-Oxopimeloyl-CoA => Glutaryl-CoA. 3-Oxopimeloyl-CoA + CoA <=> Glutaryl-CoA + Acetyl-CoA (R05586, EC 2.3.1.16). Catalysed by acetyl-CoA acyltransferase: K3U96_14865.
* Glutaryl-CoA => Crotonoyl-CoA. Glutaryl-CoA + Electron-transferring flavoprotein <=> Crotonoyl-CoA + Reduced electron-transferring flavoprotein + CO2 (R02488, EC 1.3.8.6). Catalysed by glutaryl-CoA dehydrogenase: K3U96_05820, K3U96_09270.
* Crotonoyl-CoA => (S)-3-Hydroxybutanoyl-CoA. (S)-3-Hydroxybutanoyl-CoA <=> Crotonoyl-CoA + H2O (R03026, EC 4.2.1.17). Catalysed by enoyl-CoA hydratase: K3U96_05770, K3U96_08995, K3U96_14140, K3U96_17480; 3-hydroxyacyl-CoA dehydrogenase / enoyl-CoA hydratase / 3-hydroxybutyryl-CoA epimerase: K3U96_04230.
* (S)-3-Hydroxybutanoyl-CoA => Acetoacetyl-CoA. (S)-3-Hydroxybutanoyl-CoA + NADP+ <=> Acetoacetyl-CoA + NADPH + H+ (R01976, EC 1.1.1.157). Catalysed by 3-hydroxybutyryl-CoA dehydrogenase: K3U96_07080, K3U96_21535.
* Acetoacetyl-CoA => Acetyl-CoA. 2 Acetyl-CoA <=> CoA + Acetoacetyl-CoA (R00238, EC 2.3.1.16, 2.3.1.9). Catalysed by acetyl-CoA C-acetyltransferase: K3U96_00365, K3U96_03180, K3U96_03250, K3U96_03385, K3U96_04225, K3U96_04925, K3U96_05790, K3U96_07630, K3U96_07950, K3U96_08620, K3U96_08705, K3U96_12595, K3U96_17850, K3U96_17920, K3U96_17980, K3U96_25290, K3U96_26285; acetyl-CoA acyltransferase: K3U96_14865.
* Benzoate => (1R,6S)-1,6-Dihydroxycyclohexa-2,4-diene-1-carboxylate. Benzoate + NADH + H+ + Oxygen <=> (1R,6S)-1,6-Dihydroxycyclohexa-2,4-diene-1-carboxylate + NAD+ (R05621, EC 1.14.12.10). Catalysed by benzoate/toluate 1,2-dioxygenase subunit beta: benB (K3U96_19005).
* Benzoate => (1R,6S)-1,6-Dihydroxycyclohexa-2,4-diene-1-carboxylate. Benzoate + NADPH + H+ + Oxygen <=> (1R,6S)-1,6-Dihydroxycyclohexa-2,4-diene-1-carboxylate + NADP+ (R05622, EC 1.14.12.10). Catalysed by benzoate/toluate 1,2-dioxygenase subunit beta: benB.
